Organism: Zea mays Ki3
Source: MaizeGDB_E2P2_Ki3 E2P2 pathway table (computationally predicted pathway/genome database)

Reaction steps:
1. glycine + a [glycine-cleavage complex H protein] N6-[(R)-lipoyl]-L-lysine + H+ <=> a [glycine-cleavage complex H protein] N6-aminomethyldihydrolipoyl-L-lysine + CO2 (EC 1.4.4.2)
   enzyme: glycine dehydrogenase (aminomethyl-transferring), encoded by Zm00029ab275530, Zm00029ab424430
   follows step 3
2. a [glycine-cleavage complex H protein] N6-aminomethyldihydrolipoyl-L-lysine + a tetrahydrofolate <=> a [glycine-cleavage complex H protein] N6-dihydrolipoyl-L-lysine + a 5,10-methylenetetrahydrofolate + ammonium (EC 2.1.2.10)
   enzyme: aminomethyltransferase, encoded by Zm00029ab071700
3. a [glycine-cleavage complex H protein] N6-dihydrolipoyl-L-lysine + NAD+ <=> a [glycine-cleavage complex H protein] N6-[(R)-lipoyl]-L-lysine + NADH + H+ (EC 1.8.1.4)
   enzyme: dihydrolipoyl dehydrogenase, encoded by Zm00029ab135250, Zm00029ab355530, Zm00029ab355870, Zm00029ab360630

Genes (7): Zm00029ab275530, Zm00029ab424430, Zm00029ab071700, Zm00029ab135250, Zm00029ab355530, Zm00029ab355870, Zm00029ab360630

Pathway name: glycine cleavage

Identifier: GLYCLEAV-PWY
Synonyms: glycine cleavage system; glycine decarboxylase complex; gcv system; glycine cleavage complex
Pathway class: Glycine Degradation
Evidence in the reference record: experimental

Summary (from the reference record of this pathway):
General Background 2-oxo acid dehydrogenase complexes convert 2-oxo acids to the corresponding acyl-CoA derivatives and produce NADH and CO2 in an irreversible reaction. Five members of this family are known at present, including the pyruvate dehydrogenase complex (PDHC), the 2-oxoglutarate dehydrogenase complex (OGDHC), the branched-chain α-keto acid dehydrogenase complex (BCDHC), the glycine cleavage complex (GDHC - this pathway), and the acetoin dehydrogenase complex (ADHC). They all function at strategic points in (usually aerobic) catabolic pathways and are subject to stringent control [PMID 9655933]. With the exception of GDHC, the 2-oxo acid dehydrogenase complexes share a common structure. They consist of three main components, namely a 2-oxo acid dehydrogenase (E1), a dihydrolipoamide acyltransferase (E2), and dihydrolipoamide dehydrogenase (E3). In Gram-positive bacteria and mitochondria, the E1 component is a heterodimer composed of two subunits, while in Gram-negative bacteria it is made of a single type of subunit. In all cases described so far, many copies of each subunit assemble to form the full complex. For example, the Escherichia coli K-12 pyruvate dehydrogenase comprises 24, 24, and 12 units of the E1, E2, and E3 components, respectively. The core of the complex is made of either 24 (Gram-negative bacteria) or 60 (mitochondria) E2 units, which contain the lipoyl active site in the form of lipoyllysine, as well as binding sites for the other two subunits. E1, which contains a thiamine diphosphate cofactor, catalyzes the binding of the 2-oxo acid to the lipoyl group of E2, which then transfers an acyl group (the nature of the acyl group depends on the particular enzyme) to coenzyme A, forming an acyl-CoA. During this transfer, the lipoyl group is reduced to dihydrolipoyl. E3 then transfers the protons to NAD, forming NADH and restoring the dihydrolipoyllysine group back to lipoyllysine. Cryoelectron microscopy of PDHC from Geobacillus stearothermophilus [PMID 12411477] and ox kidney [PMID 11752427] has revealed that the E2 inner core is surrounded by an outer shell of E1 and E3 components, with the lipoyl domains confined to the annular space between them where they must make successive journeys between the three types of active sites (E1-E3), which are physically far apart [PMID 12795594]. About This Pathway In eukaryotes the mitochondrial glycine cleavage complex (glycine decarboxylase complex) is a loosely-associated multienzyme complex that catalyzes the oxidative cleavage of glycine to carbon dioxide, ammonia, and a methylene group, in a multistep reaction (in [PMID 15791207]). The methylene group, carried by 5,10-methylenetetrahydropteroyl mono-L-glutamate, enters cellular one-carbon metabolism. In mammals, it is the primary pathway for glycine catabolism [PMID 6402507]. The glycine cleavage complex is composed of four different proteins: the P-protein (EC 1.4.4.2, glycine dehydrogenase (aminomethyl-transferring)); the T-protein (EC 2.1.2.10, aminomethyltransferase); the L-protein (EC 1.8.1.4, dihydrolipoyl dehydrogenase); and the H-protein (lipoyl-carrier protein, a non-enzyme that contains a lipoyl group that interacts successively with the three other components of the complex during the enzymatic reactions. The L-protein (also known as the E3 component) also participates in the pyruvate decarboxylation to acetyl CoA, the 2-oxoglutarate decarboxylation to succinyl-CoA, and the 2-oxoisovalerate decarboxylation to isobutanoyl-CoA multienzyme systems. In plants, this complex is known as the glycine decarboxylase complex and functions in photorespiration. Its components from the mitochondria of Pisum sativum (pea) leaf have been extensively studied [PMID 3080433] and reviewed in [PMID 11286922]. In vertebrates, the components of the glycine cleavage complex from Gallus gallus (chicken) have been well studied [PMID 1993704, 1526969, 1993703]. The glycine cleavage complex is also present in bacteria as shown here for the Escherichia coli glycine cleavage system [PMID 11495998]. In addition, components of the glycine cleavage complex have been characterized in archaea including the T-protein from Pyrococcus horikoshii [PMID 15272174] and the L-protein from halophilic archaebacteria [PMID 6426463, 8655478] (although the role of the L-protein in glycine metabolism in halophiles is unclear [PMID 8655478]). In yeast, studies have been done on the regulation of genes encoding components of the glycine cleavage complex [PMID 12702322]. In humans, non-ketotic hyperglycinemia results from deficiency-causing mutations in the genes encoding P-protein, or T-protein. This autosomal recessively inherited disorder results in accumulation of large amounts of glycine in body fluids such as plasma and cerebrospinal fluid, causing severe neurological symptoms [PMID 16450403] and in [PMID 16051266]. Mutations in gene DLD that encodes L-protein can result in lipoamide dehydrogenase deficiency, a disease with multiple physiological symptoms and significant morbidity [PMID 9934985]. Crystal structures of the components of the glycine cleavage complex have been determined from plant, animal, and bacterial sources. References include: P-protein [PMID 15791207], T-protein [PMID 15272174, 16051266], L-protein [PMID 10806386], and H-protein [PMID 10806386]. The reactions of the glycine cleavage complex are reversible, and also provide a route for glycine biosynthesis (see MetaCyc pathway glycine biosynthesis II).
